# Cell cycle organisation > cell cycle control > cyclin-dependent regulation > cyclin-dependent protein kinase complex > catalytic component CDKD

Organism: Salvia bowleyana
Source: MapMan bin assignment (PLAZA 5.0)

Genes assigned to this bin (1):
- SalBow5G4682

Identifier: 13.1.1.2.4
Parent bin: Cell cycle organisation > cell cycle control > cyclin-dependent regulation > cyclin-dependent protein kinase complex
